Gut microbiome atlas model msp_1648: Starch and sucrose metabolism
Organism: Peptoniphilus senegalensis (metagenomic species pangenome msp_1648)
4 reactions.
The model file names no subsystems; reactions are grouped by the subsystem or pathway that their identifiers have in BiGG, VMH, KEGG or MetaCyc, so a group may be only a fragment of its pathway.

reaction | equation | compartment | EC | gene rule | PMID
rxn01967: beta-D-Glucose 1-phosphate 1,6-phosphomutase | beta-D-Glucose 1-phosphate <-> beta-D-Glucose 6-phosphate | cytosol | 5.4.2.6 | - | -
rxn06096: 1,4-alpha-D-Glucan:orthophosphate alpha-D-glucosyltransferase | Phosphate + H+ + Starch <-> Glucose-1-phosphate + Amylose | cytosol | 2.4.1.1 | - | -
rxn00695: ATP:alpha-D-glucose-1-phosphate adenyltransferase | ATP + Glucose-1-phosphate <-> PPi + ADPglucose | cytosol | 2.7.7.27 | - | -
rxn06097: 1,4-alpha-D-Glucan maltohydrolase | Starch -> 4 D-Glucose + Maltose | cytosol | 3.2.1.2 | - | -